IMP biosynthesis via de novo pathway in Solihabitans fulvus

Class: Purine metabolism. Proteins placed by automatic annotation (unreviewed entries).

Sub-pathway: IMP from 5-formamido-1-(5-phospho-D-ribosyl)imidazole-4-carboxamide
Step 1 of 1: IMP cyclohydrolase (EC 3.5.4.10); phosphoribosylaminoimidazolecarboxamide formyltransferase (EC 2.1.2.3). Genes: purH (F0L68_05900, A0A5B2XPR2)
  IMP + H2O = 5-formamido-1-(5-phospho-D-ribosyl)imidazole-4-carboxamide [RHEA:18445]
  (6R)-10-formyltetrahydrofolate + 5-amino-1-(5-phospho-beta-D-ribosyl)imidazole-4-carboxamide = 5-formamido-1-(5-phospho-D-ribosyl)imidazole-4-carboxamide + (6S)-5,6,7,8-tetrahydrofolate [RHEA:22192]

Sub-pathway: N(1)-(5-phospho-D-ribosyl)glycinamide from 5-phospho-alpha-D-ribose 1-diphosphate
Step 1 of 2: amidophosphoribosyltransferase (EC 2.4.2.14). Genes: purF (F0L68_20635, A0A5B2XA74)
  5-phospho-beta-D-ribosylamine + L-glutamate + diphosphate = 5-phospho-alpha-D-ribose 1-diphosphate + L-glutamine + H2O [RHEA:14905]
Step 2 of 2: phosphoribosylamine--glycine ligase (EC 6.3.4.13). Genes: purD (F0L68_20425, A0A5B2XA73)
  5-phospho-beta-D-ribosylamine + glycine + ATP = N(1)-(5-phospho-beta-D-ribosyl)glycinamide + ADP + phosphate + H(+) [RHEA:17453]

Sub-pathway: N(2)-formyl-N(1)-(5-phospho-D-ribosyl)glycinamide from N(1)-(5-phospho-D-ribosyl)glycinamide (10-formyl THF route)
Step 1 of 1: phosphoribosylglycinamide formyltransferase 1 (EC 2.1.2.2). Genes: purN (F0L68_05905, A0A5B2XNS3)
  N(1)-(5-phospho-beta-D-ribosyl)glycinamide + (6R)-10-formyltetrahydrofolate = N(2)-formyl-N(1)-(5-phospho-beta-D-ribosyl)glycinamide + (6S)-5,6,7,8-tetrahydrofolate + H(+) [RHEA:15053]

Sub-pathway: 5-amino-1-(5-phospho-D-ribosyl)imidazole from N(2)-formyl-N(1)-(5-phospho-D-ribosyl)glycinamide
Step 1 of 2: phosphoribosylformylglycinamidine synthase (EC 6.3.5.3). Genes: purS (F0L68_20520, A0A5B2XA61), purL (F0L68_20530, A0A5B2XAD3)
  N(2)-formyl-N(1)-(5-phospho-beta-D-ribosyl)glycinamide + L-glutamine + ATP + H2O = 2-formamido-N(1)-(5-O-phospho-beta-D-ribosyl)acetamidine + L-glutamate + ADP + phosphate + H(+) [RHEA:17129]
Step 1 of 2: phosphoribosylformylglycinamidine synthase (EC 6.3.5.3); glutaminase (EC 3.5.1.2). Genes: purQ (F0L68_20525, A0A5B2XA72)
  N(2)-formyl-N(1)-(5-phospho-beta-D-ribosyl)glycinamide + L-glutamine + ATP + H2O = 2-formamido-N(1)-(5-O-phospho-beta-D-ribosyl)acetamidine + L-glutamate + ADP + phosphate + H(+) [RHEA:17129]
  L-glutamine + H2O = L-glutamate + NH4(+) [RHEA:15889]
Step 2 of 2: phosphoribosylformylglycinamidine cyclo-ligase (EC 6.3.3.1). Genes: purM (F0L68_20640, A0A5B2XA89)
  2-formamido-N(1)-(5-O-phospho-beta-D-ribosyl)acetamidine + ATP = 5-amino-1-(5-phospho-beta-D-ribosyl)imidazole + ADP + phosphate + H(+) [RHEA:23032]

Sub-pathway: 5-amino-1-(5-phospho-D-ribosyl)imidazole-4-carboxylate from 5-amino-1-(5-phospho-D-ribosyl)imidazole (N5-CAIR route)
Step 1 of 2: 5-(carboxyamino)imidazole ribonucleotide synthase (EC 6.3.4.18). Genes: purK (F0L68_19055, A0A5B2XCZ1)
  5-amino-1-(5-phospho-beta-D-ribosyl)imidazole + hydrogencarbonate + ATP = 5-carboxyamino-1-(5-phospho-D-ribosyl)imidazole + ADP + phosphate + 2 H(+) [RHEA:19317]
Step 2 of 2: 5-(carboxyamino)imidazole ribonucleotide mutase (EC 5.4.99.18). Genes: purE (F0L68_19060, A0A5B2XDA6)
  5-carboxyamino-1-(5-phospho-D-ribosyl)imidazole + H(+) = 5-amino-1-(5-phospho-D-ribosyl)imidazole-4-carboxylate [RHEA:13193]

Sub-pathway: 5-amino-1-(5-phospho-D-ribosyl)imidazole-4-carboxamide from 5-amino-1-(5-phospho-D-ribosyl)imidazole-4-carboxylate
Step 1 of 2: phosphoribosylaminoimidazolesuccinocarboxamide synthase (EC 6.3.2.6). Genes: purC (F0L68_20500, A0A5B2XAY2)
  5-amino-1-(5-phospho-D-ribosyl)imidazole-4-carboxylate + L-aspartate + ATP = (2S)-2-[5-amino-1-(5-phospho-beta-D-ribosyl)imidazole-4-carboxamido]succinate + ADP + phosphate + 2 H(+) [RHEA:22628]
Step 2 of 2: adenylosuccinate lyase (EC 4.3.2.2). Genes: F0L68_20490 (A0A5B2X978)
  (2S)-2-[5-amino-1-(5-phospho-beta-D-ribosyl)imidazole-4-carboxamido]succinate = 5-amino-1-(5-phospho-beta-D-ribosyl)imidazole-4-carboxamide + fumarate [RHEA:23920]
  N(6)-(1,2-dicarboxyethyl)-AMP = fumarate + AMP [RHEA:16853]

Sub-pathway: formate from 10-formyl-5,6,7,8-tetrahydrofolate
Step 1 of 1: formyltetrahydrofolate deformylase (EC 3.5.1.10). Genes: purU (F0L68_07370, A0A5B2XPK6)
  (6R)-10-formyltetrahydrofolate + H2O = (6S)-5,6,7,8-tetrahydrofolate + formate + H(+) [RHEA:19833]
